Organism: Dorcoceras hygrometricum
Source: PlantRegMap
Method: promoter motif matches that lie in conserved elements or pass the FunTFBS conservation filter

Targets with a functional binding site (FunTFBS) (206):
F511_34193, F511_38694, F511_32495, F511_17101, F511_03715, F511_19141, F511_26325, F511_28759, F511_10600, F511_22838, F511_19295, F511_15382, F511_14369, F511_04840, F511_29530, F511_05353, F511_17537, F511_42685, F511_06865, F511_34770, F511_22699, F511_11999, F511_39275, F511_05226, F511_32864,
F511_13678, F511_28548, F511_09320, F511_27884, F511_28976, F511_12952, F511_17082, F511_28148, F511_02042, F511_00874, F511_15779, F511_00355, F511_32815, F511_15042, F511_35044, F511_03079, F511_19073, F511_38992, F511_38018, F511_21885, F511_21825, F511_03623, F511_13194, F511_26482, F511_07195,
F511_34583, F511_38875, F511_23418, F511_00082, F511_27471, F511_10012, F511_11111, F511_39304, F511_00114, F511_13567, F511_17989, F511_20793, F511_42283, F511_27391, F511_40479, F511_04911, F511_31530, F511_33829, F511_03119, F511_07707, F511_30086, F511_11692, F511_42050, F511_37389, F511_02665,
F511_42176, F511_17810, F511_02677, F511_25081, F511_37785, F511_15851, F511_34763, F511_38015, F511_13212, F511_28348, F511_39914, F511_36104, F511_02074, F511_33080, F511_27954, F511_26960, F511_04067, F511_41091, F511_12507, F511_17579, F511_36980, F511_11367, F511_42223, F511_19662, F511_21005,
F511_02151, F511_04029, F511_15363, F511_26249, F511_36341, F511_07677, F511_14791, F511_01299, F511_16441, F511_02991, F511_35791, F511_03689, F511_41360, F511_00680, F511_09855, F511_12989, F511_41688, F511_08605, F511_26063, F511_06398, F511_26183, F511_37420, F511_33661, F511_41191, F511_03032,
F511_09595, F511_06338, F511_12712, F511_36961, F511_31108, F511_24308, F511_02532, F511_39752, F511_21767, F511_21228, F511_07696, F511_03532, F511_37636, F511_14030, F511_29967, F511_32003, F511_06741, F511_39351, F511_25836, F511_35923, F511_38492, F511_24775, F511_41772, F511_31284, F511_02735,
F511_03120, F511_30929, F511_06710, F511_06525, F511_13227, F511_34195, F511_35051, F511_07638, F511_37038, F511_06790, F511_38730, F511_42092, F511_31410, F511_03775, F511_41771, F511_32679, F511_38268, F511_13214, F511_15845, F511_42584, F511_32705, F511_00788, F511_14703, F511_06153, F511_04296,
F511_09331, F511_04661, F511_02650, F511_13348, F511_29365, F511_28039, F511_27589, F511_18918, F511_21092, F511_17979, F511_27005, F511_33437, F511_15063, F511_31754, F511_37383, F511_02906, F511_28749, F511_16013, F511_11413, F511_17423, F511_27434, F511_06832, F511_05707, F511_22944, F511_10862,
F511_04333, F511_21916, F511_25019, F511_30600, F511_01541, F511_01549

Targets with a motif in a conserved element (919):
F511_00021, F511_00104, F511_00156, F511_00176, F511_00244, F511_00332, F511_00370, F511_00381, F511_00504, F511_00505, F511_00511, F511_00553, F511_00561, F511_00650, F511_00752, F511_00763, F511_00772, F511_00783, F511_00935, F511_00975, F511_00999, F511_01008, F511_01078, F511_01092, F511_01115,
F511_01140, F511_01164, F511_01317, F511_01319, F511_01351, F511_01355, F511_01365, F511_01422, F511_01445, F511_01472, F511_01495, F511_01526, F511_01551, F511_01590, F511_01618, F511_01619, F511_01622, F511_01655, F511_01673, F511_01780, F511_01866, F511_01944, F511_01951, F511_01978, F511_02011,
F511_02079, F511_02257, F511_02296, F511_02426, F511_02513, F511_02586, F511_02597, F511_02628, F511_02643, F511_02701, F511_02739, F511_02753, F511_02783, F511_02815, F511_02850, F511_02864, F511_02899, F511_02916, F511_02919, F511_02932, F511_02998, F511_03000, F511_03023, F511_03077, F511_03091,
F511_03095, F511_03121, F511_03124, F511_03135, F511_03166, F511_03208, F511_03222, F511_03249, F511_03256, F511_03259, F511_03262, F511_03296, F511_03298, F511_03333, F511_03351, F511_03416, F511_03417, F511_03567, F511_03633, F511_03658, F511_03671, F511_03684, F511_03691, F511_03754, F511_03801,
F511_03891, F511_03990, F511_04045, F511_04302, F511_04303, F511_04386, F511_04395, F511_04398, F511_04558, F511_04604, F511_04713, F511_04729, F511_04747, F511_04776, F511_04828, F511_04872, F511_05074, F511_05127, F511_05149, F511_05157, F511_05158, F511_05191, F511_05233, F511_05238, F511_05249,
F511_05354, F511_05362, F511_05383, F511_05407, F511_05500, F511_05545, F511_05569, F511_05623, F511_05656, F511_05661, F511_05694, F511_05708, F511_05744, F511_05911, F511_05966, F511_05973, F511_06073, F511_06097, F511_06116, F511_06123, F511_06124, F511_06184, F511_06233, F511_06262, F511_06319,
F511_06468, F511_06529, F511_06661, F511_06670, F511_06724, F511_06732, F511_06759, F511_06779, F511_06789, F511_06794, F511_06824, F511_06860, F511_06875, F511_06879, F511_06956, F511_06957, F511_06965, F511_07071, F511_07184, F511_07348, F511_07362, F511_07409, F511_07452, F511_07460, F511_07475,
F511_07528, F511_07596, F511_07611, F511_07612, F511_07742, F511_07746, F511_07775, F511_07809, F511_07968, F511_08018, F511_08039, F511_08054, F511_08147, F511_08169, F511_08179, F511_08201, F511_08217, F511_08271, F511_08337, F511_08346, F511_08418, F511_08446, F511_08499, F511_08507, F511_08523,
F511_08563, F511_08599, F511_08835, F511_08867, F511_08914, F511_09140, F511_09233, F511_09283, F511_09306, F511_09381, F511_09402, F511_09461, F511_09567, F511_09572, F511_09592, F511_09633, F511_09696, F511_09710, F511_09736, F511_09745, F511_09746, F511_09776, F511_09787, F511_09811, F511_09934,
F511_09943, F511_09949, F511_10007, F511_10013, F511_10057, F511_10129, F511_10187, F511_10208, F511_10231, F511_10239, F511_10305, F511_10313, F511_10427, F511_10446, F511_10512, F511_10529, F511_10532, F511_10561, F511_10593, F511_10644, F511_10673, F511_10789, F511_10800, F511_10885, F511_10953,
F511_10957, F511_10964, F511_10974, F511_11025, F511_11030, F511_11058, F511_11114, F511_11165, F511_11167, F511_11190, F511_11242, F511_11297, F511_11301, F511_11325, F511_11340, F511_11369, F511_11383, F511_11399, F511_11443, F511_11567, F511_11587, F511_11621, F511_11653, F511_11693, F511_11701,
F511_11740, F511_11792, F511_11794, F511_11806, F511_11842, F511_11858, F511_11859, F511_11862, F511_11878, F511_11880, F511_11936, F511_11945, F511_11951, F511_11970, F511_11992, F511_12020, F511_12089, F511_12103, F511_12162, F511_12186, F511_12188, F511_12208, F511_12210, F511_12216, F511_12221,
F511_12233, F511_12245, F511_12291, F511_12303, F511_12327, F511_12463, F511_12501, F511_12503, F511_12734, F511_12783, F511_12814, F511_12846, F511_12870, F511_12954, F511_12987, F511_13024, F511_13044, F511_13054, F511_13077, F511_13082, F511_13105, F511_13205, F511_13233, F511_13238, F511_13335,
F511_13400, F511_13447, F511_13460, F511_13487, F511_13488, F511_13501, F511_13554, F511_13609, F511_13618, F511_13642, F511_13666, F511_13675, F511_13702, F511_13727, F511_13871, F511_13980, F511_14027, F511_14063, F511_14084, F511_14109, F511_14130, F511_14170, F511_14185, F511_14187, F511_14248,
F511_14365, F511_14382, F511_14438, F511_14457, F511_14459, F511_14527, F511_14573, F511_14715, F511_14742, F511_14780, F511_14790, F511_14806, F511_14819, F511_14918, F511_14930, F511_14938, F511_14940, F511_15053, F511_15060, F511_15112, F511_15183, F511_15235, F511_15246, F511_15262, F511_15338,
F511_15347, F511_15399, F511_15448, F511_15450, F511_15474, F511_15558, F511_15658, F511_15697, F511_15732, F511_15733, F511_15832, F511_15839, F511_15891, F511_15914, F511_16050, F511_16066, F511_16124, F511_16214, F511_16272, F511_16291, F511_16325, F511_16460, F511_16573, F511_16687, F511_16702,
F511_16785, F511_16796, F511_16822, F511_16926, F511_16966, F511_17048, F511_17109, F511_17139, F511_17194, F511_17268, F511_17275, F511_17439, F511_17458, F511_17530, F511_17621, F511_17652, F511_17664, F511_17766, F511_17796, F511_17817, F511_17823, F511_17952, F511_18060, F511_18114, F511_18145,
F511_18201, F511_18246, F511_18263, F511_18265, F511_18298, F511_18365, F511_18381, F511_18437, F511_18471, F511_18602, F511_18652, F511_18658, F511_18685, F511_18780, F511_18880, F511_18903, F511_18969, F511_19050, F511_19056, F511_19062, F511_19114, F511_19154, F511_19156, F511_19229, F511_19243,
F511_19266, F511_19290, F511_19338, F511_19366, F511_19370, F511_19375, F511_19567, F511_19685, F511_19907, F511_19940, F511_19955, F511_19977, F511_20001, F511_20022, F511_20041, F511_20084, F511_20104, F511_20130, F511_20244, F511_20313, F511_20336, F511_20341, F511_20349, F511_20353, F511_20425,
F511_20509, F511_20609, F511_20621, F511_20807, F511_20808, F511_20831, F511_20870, F511_20882, F511_20968, F511_20978, F511_20999, F511_21030, F511_21103, F511_21492, F511_21495, F511_21524, F511_21600, F511_21686, F511_21787, F511_21836, F511_21909, F511_21926, F511_21988, F511_22068, F511_22102,
F511_22164, F511_22175, F511_22272, F511_22346, F511_22392, F511_22413, F511_22491, F511_22527, F511_22545, F511_22673, F511_22692, F511_22723, F511_22758, F511_22853, F511_22972, F511_23060, F511_23070, F511_23157, F511_23161, F511_23174, F511_23204, F511_23213, F511_23239, F511_23258, F511_23355,
F511_23367, F511_23410, F511_23421, F511_23533, F511_23541, F511_23572, F511_23618, F511_23636, F511_23640, F511_23664, F511_23713, F511_23796, F511_23808, F511_23884, F511_23899, F511_23936, F511_23963, F511_24000, F511_24016, F511_24063, F511_24095, F511_24121, F511_24144, F511_24346, F511_24515,
F511_24574, F511_24607, F511_24638, F511_24649, F511_24657, F511_24669, F511_24688, F511_24690, F511_24735, F511_24770, F511_24796, F511_24859, F511_24940, F511_24996, F511_25049, F511_25105, F511_25118, F511_25154, F511_25158, F511_25189, F511_25193, F511_25243, F511_25254, F511_25298, F511_25400,
F511_25418, F511_25568, F511_25606, F511_25689, F511_25773, F511_25873, F511_25900, F511_25945, F511_26026, F511_26114, F511_26179, F511_26272, F511_26427, F511_26435, F511_26450, F511_26535, F511_26588, F511_26597, F511_26601, F511_26604, F511_26658, F511_26763, F511_26768, F511_26773, F511_26844,
F511_26868, F511_26908, F511_26923, F511_26930, F511_26987, F511_26990, F511_27026, F511_27071, F511_27127, F511_27132, F511_27225, F511_27273, F511_27338, F511_27360, F511_27364, F511_27389, F511_27516, F511_27545, F511_27630, F511_27644, F511_27646, F511_27675, F511_27757, F511_27760, F511_27767,
F511_27875, F511_27947, F511_28091, F511_28163, F511_28171, F511_28193, F511_28273, F511_28346, F511_28471, F511_28478, F511_28584, F511_28713, F511_28742, F511_28771, F511_28775, F511_28819, F511_28879, F511_28888, F511_28889, F511_29036, F511_29038, F511_29071, F511_29110, F511_29190, F511_29224,
F511_29286, F511_29387, F511_29459, F511_29472, F511_29494, F511_29510, F511_29545, F511_29606, F511_29611, F511_29613, F511_29687, F511_29710, F511_29716, F511_29751, F511_29796, F511_29856, F511_29867, F511_29976, F511_30023, F511_30106, F511_30216, F511_30240, F511_30357, F511_30428, F511_30443,
F511_30487, F511_30608, F511_30623, F511_30648, F511_30673, F511_30726, F511_30732, F511_30736, F511_30791, F511_30809, F511_30896, F511_30908, F511_30930, F511_30988, F511_31004, F511_31062, F511_31192, F511_31268, F511_31320, F511_31326, F511_31392, F511_31460, F511_31495, F511_31540, F511_31645,
F511_31655, F511_31709, F511_31711, F511_31719, F511_31721, F511_31723, F511_31805, F511_31814, F511_31906, F511_31945, F511_31947, F511_32155, F511_32156, F511_32184, F511_32316, F511_32455, F511_32530, F511_32576, F511_32682, F511_32683, F511_32698, F511_32775, F511_32791, F511_32962, F511_32973,
F511_32987, F511_33018, F511_33035, F511_33062, F511_33113, F511_33222, F511_33322, F511_33347, F511_33387, F511_33427, F511_33533, F511_33546, F511_33617, F511_33656, F511_33660, F511_33801, F511_33847, F511_33920, F511_33921, F511_33958, F511_34068, F511_34073, F511_34082, F511_34134, F511_34172,
F511_34211, F511_34269, F511_34290, F511_34292, F511_34344, F511_34358, F511_34384, F511_34443, F511_34444, F511_34644, F511_34645, F511_34647, F511_34677, F511_34692, F511_34706, F511_34710, F511_34780, F511_34832, F511_34841, F511_34931, F511_34987, F511_35031, F511_35115, F511_35197, F511_35213,
F511_35233, F511_35291, F511_35327, F511_35383, F511_35403, F511_35531, F511_35613, F511_35620, F511_35629, F511_35686, F511_35725, F511_35746, F511_35768, F511_35785, F511_35787, F511_35897, F511_35985, F511_36027, F511_36036, F511_36049, F511_36163, F511_36213, F511_36333, F511_36336, F511_36342,
F511_36492, F511_36507, F511_36582, F511_36650, F511_36673, F511_36805, F511_36838, F511_36896, F511_36910, F511_36911, F511_36978, F511_37294, F511_37305, F511_37355, F511_37417, F511_37429, F511_37433, F511_37482, F511_37501, F511_37572, F511_37629, F511_37644, F511_37656, F511_37838, F511_37843,
F511_37867, F511_37917, F511_37975, F511_37977, F511_37990, F511_38103, F511_38179, F511_38210, F511_38213, F511_38305, F511_38425, F511_38432, F511_38496, F511_38662, F511_38726, F511_38828, F511_38844, F511_38993, F511_39122, F511_39198, F511_39291, F511_39306, F511_39335, F511_39344, F511_39481,
F511_39525, F511_39551, F511_39569, F511_39641, F511_39678, F511_39688, F511_39737, F511_39759, F511_39783, F511_39808, F511_39843, F511_39854, F511_39900, F511_39963, F511_39987, F511_39993, F511_40001, F511_40034, F511_40053, F511_40063, F511_40148, F511_40231, F511_40315, F511_40316, F511_40360,
F511_40367, F511_40418, F511_40476, F511_40496, F511_40503, F511_40565, F511_40577, F511_40671, F511_40703, F511_40715, F511_40822, F511_40871, F511_40873, F511_40909, F511_40967, F511_41240, F511_41264, F511_41324, F511_41330, F511_41361, F511_41370, F511_41379, F511_41400, F511_41500, F511_41512,
F511_41592, F511_41647, F511_41774, F511_41818, F511_41823, F511_41838, F511_41874, F511_41982, F511_42081, F511_42136, F511_42159, F511_42167, F511_42314, F511_42424, F511_42445, F511_42606, F511_42667, F511_42830, F511_42908

Regulon: F511_10299 targets
